Ubiquinone biosynthesis in Pulveribacter suum

Class: Cofactor biosynthesis. Proteins placed by automatic annotation (unreviewed entries).

Member: 4-hydroxybenzoate polyprenyltransferase (EC 2.5.1.39). Genes: ubiA (C7H73_00575, A0A2P1NGZ6)
  all-trans-octaprenyl diphosphate + 4-hydroxybenzoate = 4-hydroxy-3-(all-trans-octaprenyl)benzoate + diphosphate [RHEA:27782]
Member: 2-methoxy-6-polyprenyl-1,4-benzoquinol methylase (EC 2.1.1.201); demethylmenaquinone methyltransferase (EC 2.1.1.163). Genes: ubiE (C7H73_13690, A0A2P1NNI0)
  a 2-methoxy-6-(all-trans-polyprenyl)benzene-1,4-diol + S-adenosyl-L-methionine = a 5-methoxy-2-methyl-3-(all-trans-polyprenyl)benzene-1,4-diol + S-adenosyl-L-homocysteine + H(+) [RHEA:28286]
  a 2-demethylmenaquinol + S-adenosyl-L-methionine = a menaquinol + S-adenosyl-L-homocysteine + H(+) [RHEA:42640]
Member: 3-demethylubiquinol 3-O-methyltransferase (EC 2.1.1.64); 2-polyprenyl-6-hydroxyphenol methylase (EC 2.1.1.222). Genes: ubiG (C7H73_09965, A0A2P1NLL0)
  a 3-demethylubiquinol + S-adenosyl-L-methionine = a ubiquinol + S-adenosyl-L-homocysteine + H(+) [RHEA:44380]
  a 3-(all-trans-polyprenyl)benzene-1,2-diol + S-adenosyl-L-methionine = a 2-methoxy-6-(all-trans-polyprenyl)phenol + S-adenosyl-L-homocysteine + H(+) [RHEA:31411]
Member: 3-demethoxyubiquinol 3-hydroxylase (EC 1.14.99.60). Genes: coq7 (C7H73_14490, A0A2P1NNX0)
  a 5-methoxy-2-methyl-3-(all-trans-polyprenyl)benzene-1,4-diol + AH2 + O2 = a 3-demethylubiquinol + A + H2O [RHEA:50908]
Other members. Genes: C7H73_02005 (A0A2P1NHV5), ubiV (C7H73_06095, A0A2P1NJN5), ubiU (C7H73_06100, A0A2P1NJQ5), ubiT (C7H73_06090, A0A2P1NJR7), ubiB (C7H73_13675, A0A2P1NNH5)
